# Riboflavin metabolism - Mustela putorius furo (domestic ferret)
KEGG pathway mpuf00740
Organism: Mustela putorius furo (domestic ferret) (Eukaryotes > Animals > Mammals > Carnivora)
The steps and any description are KEGG's general ones. This genome's genes are matched to them by orthology.
Class: Metabolism > Metabolism of cofactors and vitamins

Reactions
Riboflavin => FMN. ATP + Riboflavin <=> ADP + FMN (R00549, EC 2.7.1.26). Catalysed by riboflavin kinase: RFK (101672001).
FMN => FAD. ATP + FMN <=> Diphosphate + FAD (R00161, EC 2.7.7.2). Catalysed by FAD synthetase: FLAD1 (101678466).
FMN => Riboflavin. FMN + H2O <=> Riboflavin + Orthophosphate (R00548, EC 3.1.3.2). Catalysed by tartrate-resistant acid phosphatase type 5: ACP5 (101687673); low molecular weight phosphotyrosine protein phosphatase: ACP1 (101687662); lysosomal acid phosphatase: ACP2 (101691902).
Riboflavin => Reduced riboflavin. Reduced riboflavin + NADP+ <=> Riboflavin + NADPH + H+ (R05707, EC 1.5.1.30). Catalysed by biliverdin reductase / flavin reductase: BLVRB (101682683).
FAD => FMN. FAD + H2O <=> AMP + FMN (R00160, EC 3.6.1.9). Catalysed by ectonucleotide pyrophosphatase/phosphodiesterase family member 1/3: ENPP3 (101692380), ENPP1 (101692852).
FAD => FADH2. FAD + NADPH + H+ <=> FADH2 + NADP+ (R09520, EC 1.5.1.30). Catalysed by biliverdin reductase / flavin reductase: BLVRB.
